Organism: Dioscorea dumetorum
Source: MapMan bin assignment (PLAZA 5.0)

Genes assigned to this bin (5):
DDU049G0389, DDU066G0011, DDU521G0061, DDU693G0409, DDU709G0018

MapMan bin: Cell wall organisation > cell wall proteins > hydroxyproline-rich glycoprotein activities > extensin activities > LRR-domain extensin
Identifier: 21.4.1.3.2
Parent bin: Cell wall organisation > cell wall proteins > hydroxyproline-rich glycoprotein activities > extensin activities
